Organism: Triticum dicoccoides
Source: MapMan bin assignment (PLAZA 5.0)

Genes assigned to this bin (4):
- LOC119323554 (sirohydrochlorin ferrochelatase, chloroplastic-like)
- TRIDC5AG009910
- LOC119307559 (sirohydrochlorin ferrochelatase, chloroplastic-like)
- LOC119316492 (sirohydrochlorin ferrochelatase, chloroplastic-like)

MapMan bin: Coenzyme metabolism > tetrapyrrol biosynthesis > siroheme biosynthesis > sirohydrochlorin ferrochelatase
Identifier: 7.12.3.2
Parent bin: Coenzyme metabolism > tetrapyrrol biosynthesis > siroheme biosynthesis
